# Coenzyme metabolism > tetrapyrrol biosynthesis > uroporphyrinogen III formation > porphobilinogen synthase

Organism: Daucus carota
Source: MapMan bin assignment (PLAZA 5.0)

Genes assigned to this bin (1):
- DCAR_016682

Identifier: 7.12.2.1
Parent bin: Coenzyme metabolism > tetrapyrrol biosynthesis > uroporphyrinogen III formation
